L-tryptophan biosynthesis in Aspergillus flavus NRRL3357

Class: Amino-acid biosynthesis. Proteins placed by automatic annotation (unreviewed entries).

Sub-pathway: L-tryptophan from chorismate
Step 5 of 5: tryptophan synthase (EC 4.2.1.20). Genes: F9C07_5015 (B8N9Y5), F9C07_2282575 (A0A7U2MMW8), F9C07_12379 (A0A7U2MYW6), F9C07_1095009 (A0A7U2QXI4)
  (1S,2R)-1-C-(indol-3-yl)glycerol 3-phosphate + L-serine = D-glyceraldehyde 3-phosphate + L-tryptophan + H2O [RHEA:10532]

Not placed at a step:
Other members. Genes: F9C07_2822 (A0A7U2QRM3)
